# HIF-1 signaling pathway - Otolemur garnettii (small-eared galago)
KEGG pathway oga04066
Organism: Otolemur garnettii (small-eared galago) (Eukaryotes > Animals > Mammals > Primates)
Genes are placed on KEGG's reference pathway by orthology. The organism may not use every step.
Class: Environmental Information Processing > Signal transduction

Hypoxia-inducible factor 1 (HIF-1) is a transcription factor that functions as a master regulator of oxygen homeostasis. It consists of two subunits: an inducibly-expressed HIF-1alpha subunit and a constitutively-expressed HIF-1beta subunit. Under normoxia, HIF-1 alpha undergoes hydroxylation at specific prolyl residues which leads to an immediate ubiquitination and subsequent proteasomal degradation of the subunit. In contrast, under hypoxia, HIF-1 alpha subunit becomes stable and interacts with coactivators such as p300/CBP to modulate its transcriptional activity. Eventually, HIF-1 acts as a master regulator of numerous hypoxia-inducible genes under hypoxic conditions. The target genes of HIF-1 encode proteins that increase O2 delivery and mediate adaptive responses to O2 deprivation. Despite its name, HIF-1 is induced not only in response to reduced oxygen availability but also by other stimulants, such as nitric oxide, or various growth factors.

## Interactions and regulation (reference wiring, genes placed by orthology)
- IL6 activates IL6R.
- IL6R indirectly activates STAT3.
- STAT3 induces expression of HIF1A.
- IFNG activates IFNGR1/IFNGR2.
- IFNGR1/IFNGR2 indirectly activates RELA/NFKB1.
- RELA/NFKB1 induces expression of HIF1A.
- INS/EGF/IGF1 activates INSR group (INSR, EGFR, IGF1R, ERBB2).
- INSR group indirectly activates MAP2K1/MAP2K2 and PIK3CB group (PIK3CB, PIK3CD, PIK3CA, PIK3R1, PIK3R3, PIK3R2).
- MAP2K1/MAP2K2 activates MAPK1/MAPK3.
- MAPK1/MAPK3 activates MKNK2/MKNK1.
- MAPK1/MAPK3 inhibits EIF4EBP1.
- MKNK2/MKNK1 activates EIF4E2 group (EIF4E2, EIF4E, EIF4E1B, 100956985 [EIF4E]).
- EIF4EBP1 inhibits EIF4E2 group.
- PIK3CB group activates AKT1/AKT3/AKT2.
- AKT1/AKT3/AKT2 indirectly activates MTOR.
- MTOR activates RPS6KB2/RPS6KB1.
- MTOR inhibits EIF4EBP1.
- RPS6KB2/RPS6KB1 activates RPS6.
- Lipopolysaccharide activates TLR4.
- TLR4 indirectly activates RELA/NFKB1.
- The complex of VHL + RBX1 + ELOB + ELOC inhibits HIF1A by ubiquitination.
- Nitric oxide inhibits EGLN3/EGLN2/EGLN1.
- EGLN3/EGLN2/EGLN1 activates HIF1A.
- Oxygen activates EGLN3/EGLN2/EGLN1.
- Fe2+ activates EGLN3/EGLN2/EGLN1.
- The complex of ARNT + CREBBP/EP300 + HIF1A induces expression of TIMP1, LTBR, EPO, 100941133 [TF]/100967087 [TF], TFRC, VEGFA, FLT1, EGF, SERPINE1, ANGPT1/ANGPT2/ANGPT4, TEK, EDN1, NOS2, NOS3, HMOX1, NPPA, SLC2A1, PDK1, HKDC1 group (HKDC1, HK3, HK2, HK1), PFKL/PFKP/PFKM, 100954336 [GAPDH]/100955453 [GAPDH]/100959541 [GAPDH], ALDOC/ALDOB/ALDOA, PGK1/PGK2/100963376 [PGK], PFKFB3, LDHAL6A group (LDHAL6A, LDHB, LDHAL6B, 100944465 [LDH], 100944549 [LDH], 100945924 [LDH]), BCL2, CDKN1A/CDKN1B and ENO2/ENO1/ENO3.
- Ascorbate activates EGLN3/EGLN2/EGLN1.
- 2-Oxoglutarate activates EGLN3/EGLN2/EGLN1.
- CYBB activates Superoxide.
- Superoxide activates PLCG1/PLCG2.
- PLCG1/PLCG2 activates Diacylglycerol and D-myo-Inositol 1,4,5-trisphosphate.
- Diacylglycerol activates PRKCA/PRKCB/PRKCG.
- PRKCA/PRKCB/PRKCG activates MTOR.
- PRKCA/PRKCB/PRKCG inhibits EGLN3/EGLN2/EGLN1.
- Calcium cation activates CAMK2G group (CAMK2G, CAMK2A, CAMK2B, CAMK2D).
- CAMK2G group activates CREBBP/EP300.
- PDK1 inhibits PDHA1/PDHA2/PDHB by phosphorylation.

## Genes
- LDHAL6A (100943378): L-lactate dehydrogenase A-like 6A [K00016; EC 1.1.1.27]
- 100944465: L-lactate dehydrogenase A chain [K00016; EC 1.1.1.27]
- 100944549: L-lactate dehydrogenase A chain isoform X1 [K00016; EC 1.1.1.27]
- 100945924: LOW QUALITY PROTEIN: L-lactate dehydrogenase B chain-like [K00016; EC 1.1.1.27]
- LDHB (100949461): L-lactate dehydrogenase B chain [K00016; EC 1.1.1.27]
- LDHAL6B (100949699): L-lactate dehydrogenase A-like 6B [K00016; EC 1.1.1.27]
- 100954336: glyceraldehyde-3-phosphate dehydrogenase-like isoform X1 [K00134; EC 1.2.1.12]
- 100955453: glyceraldehyde-3-phosphate dehydrogenase-like [K00134; EC 1.2.1.12]
- 100959541: glyceraldehyde-3-phosphate dehydrogenase [K00134; EC 1.2.1.12]
- PDHA1 (100953360): pyruvate dehydrogenase E1 component subunit alpha, somatic form, mitochondrial isoform X2 [K00161; EC 1.2.4.1]
- PDHA2 (100955166): pyruvate dehydrogenase E1 component subunit alpha, testis-specific form, mitochondrial isoform X1 [K00161; EC 1.2.4.1]
- PDHB (100960342): pyruvate dehydrogenase E1 component subunit beta, mitochondrial [K00162; EC 1.2.4.1]
- HMOX1 (100965040): heme oxygenase 1 [K00510; EC 1.14.14.18]
- HKDC1 (100947200): putative hexokinase HKDC1 isoform X1 [K00844; EC 2.7.1.1]
- HK3 (100959804): hexokinase-3 [K00844; EC 2.7.1.1]
- HK2 (100963430): hexokinase-2 [K00844; EC 2.7.1.1]
- HK1 (105886409): hexokinase-1 [K00844; EC 2.7.1.1]
- PFKL (100941799): ATP-dependent 6-phosphofructokinase, liver type [K00850; EC 2.7.1.11]
- PFKP (100943747): ATP-dependent 6-phosphofructokinase, platelet type [K00850; EC 2.7.1.11]
- PFKM (100960601): ATP-dependent 6-phosphofructokinase, muscle type [K00850; EC 2.7.1.11]
- PIK3CB (100947138): phosphatidylinositol 4,5-bisphosphate 3-kinase catalytic subunit beta isoform [K00922; EC 2.7.1.153]
- PIK3CD (100953367): phosphatidylinositol 4,5-bisphosphate 3-kinase catalytic subunit delta isoform [K00922; EC 2.7.1.153]
- PIK3CA (100954109): phosphatidylinositol 4,5-bisphosphate 3-kinase catalytic subunit alpha isoform [K00922; EC 2.7.1.153]
- PGK1 (100957681): phosphoglycerate kinase 1 [K00927; EC 2.7.2.3]
- 100963376: phosphoglycerate kinase 1 [K00927; EC 2.7.2.3]
- PGK2 (100964531): phosphoglycerate kinase 2 [K00927; EC 2.7.2.3]
- PFKFB3 (100964227): 6-phosphofructo-2-kinase/fructose-2, 6-bisphosphatase 3 isoform X1 [K01103; EC 2.7.1.105, 3.1.3.46]
- PLCG1 (100948398): 1-phosphatidylinositol 4,5-bisphosphate phosphodiesterase gamma-1 isoform X2 [K01116; EC 3.1.4.11]
- ALDOC (100952757): fructose-bisphosphate aldolase C [K01623; EC 4.1.2.13]
- ALDOB (100958562): fructose-bisphosphate aldolase B [K01623; EC 4.1.2.13]
- ALDOA (100960494): LOW QUALITY PROTEIN: fructose-bisphosphate aldolase A [K01623; EC 4.1.2.13]
- ENO2 (100949162): gamma-enolase [K01689; EC 4.2.1.11]
- ENO1 (100951463): alpha-enolase isoform X2 [K01689; EC 4.2.1.11]
- ENO3 (100959539): beta-enolase isoform X1 [K01689; EC 4.2.1.11]
- BCL2 (100955447): apoptosis regulator Bcl-2 [K02161]
- NFKB1 (100951061): nuclear factor NF-kappa-B p105 subunit isoform X1 [K02580]
- PIK3R1 (100949858): phosphatidylinositol 3-kinase regulatory subunit alpha isoform X1 [K02649]
- PIK3R3 (100952580): phosphatidylinositol 3-kinase regulatory subunit gamma isoform X2 [K02649]
- PIK3R2 (100956838): phosphatidylinositol 3-kinase regulatory subunit beta isoform X1 [K02649]
- PRKCA (100965377): protein kinase C alpha type [K02677; EC 2.7.11.13]
- RPS6 (100960641): 40S ribosomal protein S6 [K02991]
- LTBR (100955576): tumor necrosis factor receptor superfamily member 3 [K03159]
- 100956985: translation initiation factor 4E [K03259]
- EIF4E2 (100958672): eukaryotic translation initiation factor 4E type 2 [K03259]
- EIF4E (100963018): eukaryotic translation initiation factor 4E [K03259]
- EIF4E1B (100966830): eukaryotic translation initiation factor 4E type 1B [K03259]
- RBX1 (100963359): E3 ubiquitin-protein ligase RBX1 [K03868; EC 2.3.2.32]
- CUL2 (100953859): cullin-2 [K03870]
- 100966781: cullin 2 [K03870]
- VHL (100952265): von Hippel-Lindau disease tumor suppressor isoform X1 [K03871]
- ELOC (100945098): elongin-C [K03872]
- ELOB (100954615): elongin-B [K03873]
- SERPINE1 (100961238): plasminogen activator inhibitor 1 [K03982]
- EGF (100959686): pro-epidermal growth factor [K04357]
- EGFR (100950302): epidermal growth factor receptor isoform X1 [K04361; EC 2.7.10.1]
- MAP2K1 (100959926): dual specificity mitogen-activated protein kinase kinase 1 [K04368; EC 2.7.12.2]
- MAP2K2 (100956072): dual specificity mitogen-activated protein kinase kinase 2 isoform X2 [K04369; EC 2.7.12.2]
- MAPK1 (100951533): mitogen-activated protein kinase 1 [K04371; EC 2.7.11.24]
- MAPK3 (100957343): mitogen-activated protein kinase 3 [K04371; EC 2.7.11.24]
- MKNK2 (100942287): MAP kinase-interacting serine/threonine-protein kinase 2 isoform X2 [K04372; EC 2.7.11.1]
- MKNK1 (100955096): MAP kinase-interacting serine/threonine-protein kinase 1 isoform X1 [K04372; EC 2.7.11.1]
- AKT1 (100945977): RAC-alpha serine/threonine-protein kinase [K04456; EC 2.7.11.1]
- AKT3 (100955276): RAC-gamma serine/threonine-protein kinase [K04456; EC 2.7.11.1]
- AKT2 (100959825): RAC-beta serine/threonine-protein kinase isoform X1 [K04456; EC 2.7.11.1]
- CREBBP (100943144): CREB-binding protein isoform X3 [K04498; EC 2.3.1.48]
- EP300 (100963040): histone acetyltransferase p300 isoform X1 [K04498; EC 2.3.1.48]
- CAMK2G (100941825): calcium/calmodulin-dependent protein kinase type II subunit gamma [K04515; EC 2.7.11.17]
- CAMK2A (100950655): calcium/calmodulin-dependent protein kinase type II subunit alpha isoform X1 [K04515; EC 2.7.11.17]
- CAMK2B (100955681): calcium/calmodulin-dependent protein kinase type II subunit beta isoform X2 [K04515; EC 2.7.11.17]
- CAMK2D (100956846): calcium/calmodulin-dependent protein kinase type II subunit delta isoform X2 [K04515; EC 2.7.11.17]
- INS (100958310): insulin isoform X1 [K04526]
- INSR (100962237): insulin receptor isoform X3 [K04527; EC 2.7.10.1]
- IFNG (100945607): interferon gamma [K04687]
- RPS6KB2 (100940650): ribosomal protein S6 kinase beta-2 isoform X5 [K04688; EC 2.7.11.1]
- RPS6KB1 (100945805): ribosomal protein S6 kinase beta-1 isoform X1 [K04688; EC 2.7.11.1]
- STAT3 (100958469): signal transducer and activator of transcription 3 isoform X1 [K04692]
- RELA (100957990): transcription factor p65 isoform X3 [K04735]
- IL6R (100947685): interleukin-6 receptor subunit alpha [K05055]
- ERBB2 (100953964): receptor tyrosine-protein kinase erbB-2 [K05083; EC 2.7.10.1]
- IGF1R (100944394): insulin-like growth factor 1 receptor isoform X1 [K05087; EC 2.7.10.1]
- FLT1 (100946241): vascular endothelial growth factor receptor 1 [K05096; EC 2.7.10.1]
- TEK (100966523): LOW QUALITY PROTEIN: angiopoietin-1 receptor [K05121; EC 2.7.10.1]
- IFNGR1 (100960904): interferon gamma receptor 1 isoform X1 [K05132]
- IFNGR2 (100957974): interferon gamma receptor 2 isoform X1 [K05133]
- IL6 (100949231): LOW QUALITY PROTEIN: interleukin-6 [K05405]
- EPO (100961255): erythropoietin [K05437]
- VEGFA (100960272): vascular endothelial growth factor A [K05448]
- IGF1 (100951094): insulin-like growth factor I isoform X1 [K05459]
- ANGPT1 (100950768): angiopoietin-1 isoform X2 [K05465]
- ANGPT2 (100953177): angiopoietin-2 isoform X2 [K05466]
- ANGPT4 (100957394): angiopoietin-4 [K05467]
- PLCG2 (100948829): 1-phosphatidylinositol 4,5-bisphosphate phosphodiesterase gamma-2 [K05859; EC 3.1.4.11]
- TFRC (100965409): transferrin receptor protein 1 [K06503]
- CDKN1B (100964179): cyclin-dependent kinase inhibitor 1B [K06624]
- CDKN1A (100946725): cyclin-dependent kinase inhibitor 1 [K06625]
- MTOR (100957753): serine/threonine-protein kinase mTOR [K07203; EC 2.7.11.1]
- EIF4EBP1 (100963859): eukaryotic translation initiation factor 4E-binding protein 1 [K07205]
- SLC2A1 (100959166): solute carrier family 2, facilitated glucose transporter member 1 [K07299]
- HIF1A (100941157): hypoxia-inducible factor 1-alpha isoform X2 [K08268]
- EPAS1 (100955754): endothelial PAS domain-containing protein 1 [K09095]
- ARNT (100941626): aryl hydrocarbon receptor nuclear translocator isoform X1 [K09097]
- EGLN3 (100952096): egl nine homolog 3 [K09592; EC 1.14.11.29]
- EGLN2 (100953629): egl nine homolog 2 isoform X1 [K09592; EC 1.14.11.29]
- EGLN1 (100961137): egl nine homolog 1 [K09592; EC 1.14.11.29]
- TLR4 (100956359): toll-like receptor 4 [K10160]
- PDK1 (100963045): pyruvate dehydrogenase (acetyl-transferring) kinase isozyme 1, mitochondrial isoform X1 [K12077; EC 2.7.11.2]
- NPPA (100961748): natriuretic peptides A [K12334]
- NOS2 (100958618): LOW QUALITY PROTEIN: nitric oxide synthase, inducible [K13241; EC 1.14.13.39]
- NOS3 (100956703): nitric oxide synthase, endothelial [K13242; EC 1.14.13.39]
- 100941133: serotransferrin [K14736]
- 100967087: inhibitor of carbonic anhydrase isoform X1 [K14736]
- EDN1 (100961421): endothelin-1 [K16366]
- TIMP1 (100950468): metalloproteinase inhibitor 1 [K16451]
- PRKCB (100943579): protein kinase C beta type isoform X2 [K19662; EC 2.7.11.13]
- PRKCG (100956877): protein kinase C gamma type isoform X2 [K19663; EC 2.7.11.13]
- CYBB (100951499): cytochrome b-245 heavy chain [K21421; EC 1.-.-.-]
